One subsystem of EMBL GEMs Bacillus cihuensis FJAT 14515, a genome-scale metabolic model of Bacillus cihuensis FJAT 14515: 7 reactions and 1 gene.
The model file names no subsystems; reactions are grouped by the subsystem or pathway that their identifiers have in BiGG, VMH, KEGG or MetaCyc, so a group may be only a fragment of its pathway.

1. FMN dependent monooxygenase  ethanesulfonate
   O2 + Ethanesulfonate + Flavin mononucleotide reduced → Acetaldehyde + FMN + H+ + H2O + Sulfite  (cytosol)
   Genes: WP_028392588.1

2. FmnRD dependent monooxygenase  methanesulfonate
   Methanesulfonate + O2 + Flavin mononucleotide reduced → Formaldehyde + FMN + H+ + H2O + Sulfite  (cytosol)
   Genes: WP_028392588.1

3. FMN dependent monooxygenase  butanesulfonate
   O2 + Butanesulfonate + Flavin mononucleotide reduced → Butanal + FMN + H+ + H2O + Sulfite  (cytosol)
   Genes: WP_028392588.1

4. FMN dependent monooxygenase  hexanesulfonate
   O2 + Flavin mononucleotide reduced + Hexanesulfonate → FMN + H+ + H2O + Sulfite + Hexanal  (cytosol)
   Genes: WP_028392588.1

5. FMN dependent monooxygenase  taurine
   O2 + Taurine + Flavin mononucleotide reduced → FMN + H+ + H2O + Sulfite + Aminoacetaldehyde  (cytosol)
   Genes: WP_028392588.1

6. FMN dependent monooxygenase  sulfoacetate
   O2 + Flavin mononucleotide reduced + Sulfoacetate → FMN + Glyoxylate + H+ + H2O + Sulfite  (cytosol)
   Genes: WP_028392588.1

7. FMN dependent monooxygenase  isethionate
   O2 + Flavin mononucleotide reduced + Isethionate → FMN + Glycolaldehyde + H+ + H2O + Sulfite  (cytosol)
   Genes: WP_028392588.1

Subsystem: Phosphate and sulfur